Peptidoglycan biosynthesis - Geodermatophilus obscurus
KEGG pathway gob00550
Organism: Geodermatophilus obscurus (Prokaryotes > Bacteria > Actinomycetota > Geodermatophilus)
The steps and any description are KEGG's general ones. This genome's genes are matched to them by orthology.
Class: Metabolism > Glycan biosynthesis and metabolism

## Reactions
* UDP-N-acetyl-alpha-D-glucosamine => UDP-N-acetyl-3-(1-carboxyvinyl)-D-glucosamine. Phosphoenolpyruvate + UDP-N-acetyl-alpha-D-glucosamine <=> UDP-N-acetyl-3-(1-carboxyvinyl)-D-glucosamine + Orthophosphate (R00660, EC 2.5.1.7). Catalysed by UDP-N-acetylglucosamine 1-carboxyvinyltransferase: Gobs_3103, Gobs_4131.
* UDP-N-acetyl-3-(1-carboxyvinyl)-D-glucosamine => UDP-N-acetylmuramate. UDP-N-acetylmuramate + NAD+ <=> UDP-N-acetyl-3-(1-carboxyvinyl)-D-glucosamine + NADH + H+ (R03191, EC 1.3.1.98). Catalysed by UDP-N-acetylmuramate dehydrogenase: Gobs_4612.
* UDP-N-acetylmuramate => UDP-N-acetylmuramoyl-L-alanine. ATP + UDP-N-acetylmuramate + L-Alanine <=> ADP + Orthophosphate + UDP-N-acetylmuramoyl-L-alanine (R03193, EC 6.3.2.8). Catalysed by UDP-N-acetylmuramate--alanine ligase: Gobs_3262.
* UDP-N-acetylmuramoyl-L-alanyl-gamma-D-glutamyl-L-lysine + D-Alanyl-D-alanine => UDPMurNAc(oyl-L-Ala-D-gamma-Glu-L-Lys-D-Ala-D-Ala). ATP + UDP-N-acetylmuramoyl-L-alanyl-gamma-D-glutamyl-L-lysine + D-Alanyl-D-alanine <=> ADP + Orthophosphate + UDPMurNAc(oyl-L-Ala-D-gamma-Glu-L-Lys-D-Ala-D-Ala) (R04573, EC 6.3.2.10). Catalysed by UDP-N-acetylmuramoyl-tripeptide--D-alanyl-D-alanine ligase: Gobs_3266.
* UDPMurNAc(oyl-L-Ala-D-gamma-Glu-L-Lys-D-Ala-D-Ala) + di-trans,poly-cis-Undecaprenyl phosphate => MurAc(oyl-L-Ala-D-gamma-Glu-L-Lys-D-Ala-D-Ala)-diphospho-undecaprenol. UDPMurNAc(oyl-L-Ala-D-gamma-Glu-L-Lys-D-Ala-D-Ala) + di-trans,poly-cis-Undecaprenyl phosphate <=> UMP + MurAc(oyl-L-Ala-D-gamma-Glu-L-Lys-D-Ala-D-Ala)-diphospho-undecaprenol (R05629, EC 2.7.8.13). Catalysed by phospho-N-acetylmuramoyl-pentapeptide-transferase: Gobs_3265.
* MurAc(oyl-L-Ala-D-gamma-Glu-L-Lys-D-Ala-D-Ala)-diphospho-undecaprenol => Undecaprenyl-diphospho-N-acetylmuramoyl-(N-acetylglucosamine)-L-alanyl-gamma-D-glutamyl-L-lysyl-D-alanyl-D-alanine. MurAc(oyl-L-Ala-D-gamma-Glu-L-Lys-D-Ala-D-Ala)-diphospho-undecaprenol + UDP-N-acetyl-alpha-D-glucosamine <=> Undecaprenyl-diphospho-N-acetylmuramoyl-(N-acetylglucosamine)-L-alanyl-gamma-D-glutamyl-L-lysyl-D-alanyl-D-alanine + UDP (R05662, EC 2.4.1.227). Catalysed by UDP-N-acetylglucosamine--N-acetylmuramyl-(pentapeptide) pyrophosphoryl-undecaprenol N-acetylglucosamine transferase: Gobs_3263.
* UDP-N-acetylmuramoyl-L-alanyl-D-glutamate => UDP-N-acetylmuramoyl-L-alanyl-gamma-D-glutamyl-meso-2,6-diaminopimelate. ATP + UDP-N-acetylmuramoyl-L-alanyl-D-glutamate + meso-2,6-Diaminoheptanedioate <=> ADP + Orthophosphate + UDP-N-acetylmuramoyl-L-alanyl-gamma-D-glutamyl-meso-2,6-diaminopimelate (R02788, EC 6.3.2.13). Catalysed by UDP-N-acetylmuramoyl-L-alanyl-D-glutamate--2,6-diaminopimelate ligase: Gobs_0492, Gobs_3267.
* UDP-N-acetylmuramoyl-L-alanyl-gamma-D-glutamyl-meso-2,6-diaminopimelate + D-Alanyl-D-alanine => UDP-N-acetylmuramoyl-L-alanyl-D-glutamyl-6-carboxy-L-lysyl-D-alanyl-D-alanine. ATP + UDP-N-acetylmuramoyl-L-alanyl-gamma-D-glutamyl-meso-2,6-diaminopimelate + D-Alanyl-D-alanine <=> ADP + Orthophosphate + UDP-N-acetylmuramoyl-L-alanyl-D-glutamyl-6-carboxy-L-lysyl-D-alanyl-D-alanine (R04617, EC 6.3.2.10). Catalysed by UDP-N-acetylmuramoyl-tripeptide--D-alanyl-D-alanine ligase: Gobs_3266.
* UDP-N-acetylmuramoyl-L-alanyl-D-glutamyl-6-carboxy-L-lysyl-D-alanyl-D-alanine + di-trans,poly-cis-Undecaprenyl phosphate => Undecaprenyl-diphospho-N-acetylmuramoyl-L-alanyl-D-glutamyl-meso-2,6-diaminopimeloyl-D-alanyl-D-alanine. UDP-N-acetylmuramoyl-L-alanyl-D-glutamyl-6-carboxy-L-lysyl-D-alanyl-D-alanine + di-trans,poly-cis-Undecaprenyl phosphate <=> UMP + Undecaprenyl-diphospho-N-acetylmuramoyl-L-alanyl-D-glutamyl-meso-2,6-diaminopimeloyl-D-alanyl-D-alanine (R05630, EC 2.7.8.13). Catalysed by phospho-N-acetylmuramoyl-pentapeptide-transferase: Gobs_3265.
* Undecaprenyl-diphospho-N-acetylmuramoyl-L-alanyl-D-glutamyl-meso-2,6-diaminopimeloyl-D-alanyl-D-alanine => Undecaprenyl-diphospho-N-acetylmuramoyl-(N-acetylglucosamine)-L-alanyl-D-glutamyl-meso-2,6-diaminopimeloyl-D-alanyl-D-alanine. Undecaprenyl-diphospho-N-acetylmuramoyl-L-alanyl-D-glutamyl-meso-2,6-diaminopimeloyl-D-alanyl-D-alanine + UDP-N-acetyl-alpha-D-glucosamine <=> Undecaprenyl-diphospho-N-acetylmuramoyl-(N-acetylglucosamine)-L-alanyl-D-glutamyl-meso-2,6-diaminopimeloyl-D-alanyl-D-alanine + UDP (R05032, EC 2.4.1.227). Catalysed by UDP-N-acetylglucosamine--N-acetylmuramyl-(pentapeptide) pyrophosphoryl-undecaprenol N-acetylglucosamine transferase: Gobs_3263.
* UDP-N-acetylmuramoyl-L-alanine => UDP-N-acetyl-alpha-D-muramoyl-L-alanyl-L-glutamate. ATP + UDP-N-acetylmuramoyl-L-alanine + L-Glutamate <=> ADP + Orthophosphate + UDP-N-acetyl-alpha-D-muramoyl-L-alanyl-L-glutamate (R12272, EC 6.3.2.53). Catalysed by UDP-N-acetylmuramoyl-L-alanine---L-glutamate ligase: Gobs_4629.
* UDP-N-acetyl-alpha-D-muramoyl-L-alanyl-L-glutamate => UDP-N-acetylmuramoyl-L-alanyl-D-glutamate. ATP + UDP-N-acetyl-alpha-D-muramoyl-L-alanyl-L-glutamate + H2O <=> AMP + Diphosphate + UDP-N-acetylmuramoyl-L-alanyl-D-glutamate (R12271, EC 5.1.1.23). Catalysed by UDP-N-acetyl-alpha-D-muramoyl-L-alanyl-L-glutamate epimerase: Gobs_4628.
* UDP-N-acetyl-3-(1-carboxyvinyl)-D-glucosamine => UDP-N-acetylmuramate. UDP-N-acetylmuramate + NADP+ <=> UDP-N-acetyl-3-(1-carboxyvinyl)-D-glucosamine + NADPH + H+ (R03192, EC 1.3.1.98). Catalysed by UDP-N-acetylmuramate dehydrogenase: Gobs_4612.
* D-Alanine <=> D-Alanyl-D-alanine. ATP + 2 D-Alanine <=> ADP + Orthophosphate + D-Alanyl-D-alanine (R01150, EC 6.3.2.4). Catalysed by D-alanine-D-alanine ligase: Gobs_4044, Gobs_5088.
* trans,trans-Farnesyl diphosphate => di-trans,poly-cis-Undecaprenyl diphosphate. trans,trans-Farnesyl diphosphate + 8 Isopentenyl diphosphate <=> di-trans,poly-cis-Undecaprenyl diphosphate + 8 Diphosphate (R06447, EC 2.5.1.31). Catalysed by undecaprenyl diphosphate synthase: Gobs_1664.
* di-trans,poly-cis-Undecaprenyl diphosphate => di-trans,poly-cis-Undecaprenyl phosphate. di-trans,poly-cis-Undecaprenyl diphosphate + H2O <=> di-trans,poly-cis-Undecaprenyl phosphate + Orthophosphate (R05627, EC 3.6.1.27). Catalysed by undecaprenyl-diphosphatase: Gobs_2660.

## Other genes on the map
* Gobs_3765: glycosyl transferase family 51 [K03814; EC 2.4.99.28]
* Gobs_0038: cell cycle protein [K03588; EC 2.4.99.28]
* Gobs_3264: cell division protein FtsW [K03588; EC 2.4.99.28]
* Gobs_3268: Peptidoglycan glycosyltransferase [K03587; EC 3.4.16.4]
* Gobs_0037: Peptidoglycan glycosyltransferase [K05364]
* Gobs_4404: peptidase S11 D-alanyl-D-alanine carboxypeptidase 1 [K07258; EC 3.4.16.4]
* Gobs_0612: D-alanyl-D-alaninecarboxypeptidase/D-alanyl-D-alanine-endopeptidase [K07259; EC 3.4.16.4, 3.4.21.-]
* Gobs_2539: peptidase S13 D-Ala-D-Ala carboxypeptidase C [K07259; EC 3.4.16.4, 3.4.21.-]
